Organism: Xenopus tropicalis

Inferred computationally, by protein orthology, from the curated human pathway; names of forms and residue numbers follow that pathway's proteins.

Steps:

Reaction 1: NEIL1 translocates to the nucleus
Reaction: NEIL1 [cytosol] → NEIL1 [nucleoplasm]
PMID: 26095805

Genes (1): neil1

Pathway: Recognition and association of DNA glycosylase with site containing an affected pyrimidine
Reactome R-XTR-110328; GO: depyrimidination (GO:0045008)

Parent pathway: Depyrimidination

PMID: 11937636